L-serine biosynthesis in Subtercola boreus

Class: Amino-acid biosynthesis. Proteins placed by automatic annotation (unreviewed entries).

Sub-pathway: L-serine from 3-phospho-D-glycerate
Step 1 of 3: phosphoglycerate dehydrogenase (EC 1.1.1.95); 2-oxoglutarate reductase (EC 1.1.1.399). Genes: B7R54_04070 (A0A3E0VF03)
  (2R)-3-phosphoglycerate + NAD(+) = 3-phosphooxypyruvate + NADH + H(+) [RHEA:12641]
  (R)-2-hydroxyglutarate + NAD(+) = 2-oxoglutarate + NADH + H(+) [RHEA:49612]
Step 2 of 3: phosphoserine transaminase (EC 2.6.1.52). Genes: B7R54_12600 (A0A3E0VJ22)
  O-phospho-L-serine + 2-oxoglutarate = 3-phosphooxypyruvate + L-glutamate [RHEA:14329]
  4-(phosphooxy)-L-threonine + 2-oxoglutarate = (R)-3-hydroxy-2-oxo-4-phosphooxybutanoate + L-glutamate [RHEA:16573]
Step 3 of 3: phosphoserine phosphatase (EC 3.1.3.3). Genes: B7R54_08915 (A0A3E0VIP4)
  O-phospho-L-serine + H2O = L-serine + phosphate [RHEA:21208]
  O-phospho-D-serine + H2O = D-serine + phosphate [RHEA:24873]
